TRNA-queuosine biosynthesis in Roseovarius litorisediminis

Class: tRNA modification. Proteins placed by automatic annotation (unreviewed entries).

Member: preQ1 synthase (EC 1.7.1.13). Genes: queF (PEL8287_00563, A0A1Y5RD40)
  7-aminomethyl-7-carbaguanine + 2 NADP(+) = 7-cyano-7-carbaguanine + 2 NADPH + 3 H(+) [RHEA:13409]
Member: tRNA-guanosine(34) preQ1 transglycosylase (EC 2.4.2.29). Genes: tgt (PEL8287_03330, A0A1Y5TDQ8)
  7-aminomethyl-7-carbaguanine + guanosine(34) in tRNA = 7-aminomethyl-7-carbaguanosine(34) in tRNA + guanine [RHEA:24104]
Member: S-adenosylmethionine:tRNA ribosyltransferase-isomerase (EC 2.4.99.17). Genes: queA (PEL8287_00091, A0A1Y5R5P2)
  7-aminomethyl-7-carbaguanosine(34) in tRNA + S-adenosyl-L-methionine = epoxyqueuosine(34) in tRNA + adenine + L-methionine + 2 H(+) [RHEA:32155]
Member: epoxyqueuosine reductase (EC 1.17.99.6). Genes: queG (PEL8287_00728, A0A1Y5RMA5)
  epoxyqueuosine(34) in tRNA + AH2 = queuosine(34) in tRNA + A + H2O [RHEA:32159]
